L-lysine degradation via saccharopine pathway in Neopipo cinnamomea

Class: Amino-acid degradation. Proteins placed by automatic annotation (unreviewed entries).

Sub-pathway: glutaryl-CoA from L-lysine
Step 1 of 6: saccharopine dehydrogenase (NAD(+), L-glutamate-forming) (EC 1.5.1.9); saccharopine dehydrogenase (NADP(+), L-lysine-forming) (EC 1.5.1.8). Genes: Aass (NEOCIN_R05081, A0A7K4QY36)
  L-saccharopine + NAD(+) + H2O = (S)-2-amino-6-oxohexanoate + L-glutamate + NADH + H(+) [RHEA:24520]
  L-saccharopine + NADP(+) + H2O = L-lysine + 2-oxoglutarate + NADPH + H(+) [RHEA:19373]

Not placed at a step:
Other members. Genes: Dlst (NEOCIN_R05321, A0A7K4R7A9)
